# Purine metabolism - Qipengyuania profunda
KEGG pathway qpr00230
Organism: Qipengyuania profunda (Prokaryotes > Bacteria > Alphaproteobacteria > Qipengyuania)
Projected from a reference pathway through KEGG orthologs, so not all of it need apply to this organism.
Class: Metabolism > Nucleotide metabolism

Adenine ribonucleotide degradation, AMP => Urate (module M00958, complete in this genome):
Step 1: AMP => IMP. Reaction R00181. No gene is listed for this step.
Step 2: IMP => Inosine. IMP + H2O <=> Inosine + Orthophosphate (R01126, EC 3.1.3.5). Catalysed by 5'/3'-nucleotidase: surE (SD421_14730).
Step 3: From the substrate of step 1: AMP => Adenosine. AMP + H2O <=> Adenosine + Orthophosphate (R00183, EC 3.1.3.5). Catalysed by 5'/3'-nucleotidase: surE.
Step 4: Adenosine => Inosine. Adenosine + H2O <=> Inosine + Ammonia (R01560, EC 3.5.4.4). Catalysed by purine-nucleoside/S-methyl-5'-thioadenosine phosphorylase / adenosine deaminase: pgeF (SD421_02040).
Step 5: Inosine <=> Hypoxanthine. Inosine + Orthophosphate <=> Hypoxanthine + alpha-D-Ribose 1-phosphate (R01863, EC 2.4.2.1). Catalysed by purine-nucleoside/S-methyl-5'-thioadenosine phosphorylase / adenosine deaminase: pgeF.
Step 6: Hypoxanthine => Xanthine. Hypoxanthine + NAD+ + H2O <=> Xanthine + NADH + H+ (R01768, EC 1.17.1.4). Catalysed by xanthine dehydrogenase YagR molybdenum-binding subunit: SD421_15175; xanthine dehydrogenase YagS FAD-binding subunit: SD421_15170; xanthine dehydrogenase YagT iron-sulfur-binding subunit: SD421_15165.
Step 7: Xanthine => Urate. Xanthine + NAD+ + H2O <=> Urate + NADH + H+ (R02103, EC 1.17.1.4). Catalysed by xanthine dehydrogenase YagR molybdenum-binding subunit: SD421_15175; xanthine dehydrogenase YagS FAD-binding subunit: SD421_15170; xanthine dehydrogenase YagT iron-sulfur-binding subunit: SD421_15165.

Guanine ribonucleotide biosynthesis, IMP => GDP,GTP (module M00050, complete in this genome):
Step 1: IMP => Xanthosine 5'-phosphate. IMP + NAD+ + H2O <=> Xanthosine 5'-phosphate + NADH + H+ (R01130, EC 1.1.1.205). Catalysed by IMP dehydrogenase: guaB (SD421_09945).
Step 2: Xanthosine 5'-phosphate => GMP. ATP + Xanthosine 5'-phosphate + Ammonia <=> AMP + Diphosphate + GMP (R01230, EC 6.3.5.2). Catalysed by GMP synthase (glutamine-hydrolysing): guaA (SD421_03805). Alternatively: ATP + Xanthosine 5'-phosphate + L-Glutamine + H2O <=> AMP + Diphosphate + GMP + L-Glutamate (R01231, EC 6.3.5.2). Catalysed by GMP synthase (glutamine-hydrolysing): guaA.
Step 3: GMP <=> GDP. ATP + GMP <=> ADP + GDP (R00332, EC 2.7.4.8). Catalysed by guanylate kinase: gmk (SD421_05240).
Step 4: GDP <=> GTP. ATP + GDP <=> ADP + GTP (R00330, EC 2.7.4.6). Catalysed by nucleoside-diphosphate kinase: ndk (SD421_07920).

Adenine ribonucleotide biosynthesis, IMP => ADP,ATP (module M00049, complete in this genome):
Step 1: IMP => N6-(1,2-Dicarboxyethyl)-AMP. GTP + IMP + L-Aspartate <=> GDP + Orthophosphate + N6-(1,2-Dicarboxyethyl)-AMP (R01135, EC 6.3.4.4). Catalysed by adenylosuccinate synthase: SD421_13800.
Step 2: N6-(1,2-Dicarboxyethyl)-AMP => AMP. N6-(1,2-Dicarboxyethyl)-AMP <=> Fumarate + AMP (R01083, EC 4.3.2.2). Catalysed by adenylosuccinate lyase: purB (SD421_09475).
Step 3: AMP <=> ADP. ATP + AMP <=> 2 ADP (R00127, EC 2.7.4.3). Catalysed by adenylate kinase: SD421_08890.
Step 4: ADP <=> ATP. ATP + NDP <=> ADP + Nucleoside triphosphate (R00331, EC 2.7.4.6). Catalysed by nucleoside-diphosphate kinase: ndk.

Deoxyribonucleotide biosynthesis, ADP/GDP/CDP/UDP => dATP/dGTP/dCTP/dUTP (module M00053, complete in this genome):
Step 1: ADP => dADP. dADP + Thioredoxin disulfide + H2O <=> Thioredoxin + ADP (R02017, EC 1.17.4.1). Catalysed by ribonucleoside-diphosphate reductase alpha chain: SD421_03875; ribonucleoside-diphosphate reductase beta chain: SD421_03895.
Step 2: dADP <=> dATP. ATP + dADP <=> ADP + dATP (R01137, EC 2.7.4.6). Catalysed by nucleoside-diphosphate kinase: ndk.
Step 3: New starting compound: GDP => dGDP. dGDP + Thioredoxin disulfide + H2O <=> GDP + Thioredoxin (R02019, EC 1.17.4.1). Catalysed by ribonucleoside-diphosphate reductase alpha chain: SD421_03875; ribonucleoside-diphosphate reductase beta chain: SD421_03895.
Step 4: dGDP <=> dGTP. ATP + dGDP <=> ADP + dGTP (R01857, EC 2.7.4.6). Catalysed by nucleoside-diphosphate kinase: ndk.
Step 5: New starting compound: CDP => dCDP. dCDP + Thioredoxin disulfide + H2O <=> Thioredoxin + CDP (R02024, EC 1.17.4.1). Catalysed by ribonucleoside-diphosphate reductase alpha chain: SD421_03875; ribonucleoside-diphosphate reductase beta chain: SD421_03895.
Step 6: dCDP => dCTP. ATP + dCDP <=> ADP + dCTP (R02326, EC 2.7.4.6). Catalysed by nucleoside-diphosphate kinase: ndk.
Step 7: New starting compound: UDP => dUDP. dUDP + Thioredoxin disulfide + H2O <=> Thioredoxin + UDP (R02018, EC 1.17.4.1). Catalysed by ribonucleoside-diphosphate reductase alpha chain: SD421_03875; ribonucleoside-diphosphate reductase beta chain: SD421_03895.
Step 8: dUDP => dUTP. ATP + dUDP <=> ADP + dUTP (R02331, EC 2.7.4.6). Catalysed by nucleoside-diphosphate kinase: ndk.

De novo purine biosynthesis, PRPP + glutamine => IMP (module M00048, partly present):
Step 1: 5-Phospho-alpha-D-ribose 1-diphosphate + L-Glutamine => 5-Phosphoribosylamine. 5-Phosphoribosylamine + Diphosphate + L-Glutamate <=> L-Glutamine + 5-Phospho-alpha-D-ribose 1-diphosphate + H2O (R01072, EC 2.4.2.14). Catalysed by amidophosphoribosyltransferase: purF (SD421_10020).
Step 2: 5-Phosphoribosylamine => 5'-Phosphoribosylglycinamide. ATP + 5-Phosphoribosylamine + Glycine <=> ADP + Orthophosphate + 5'-Phosphoribosylglycinamide (R04144, EC 6.3.4.13). Catalysed by phosphoribosylamine---glycine ligase: purD (SD421_02775).
Step 3: 5'-Phosphoribosylglycinamide => 5'-Phosphoribosyl-N-formylglycinamide. 10-Formyltetrahydrofolate + 5'-Phosphoribosylglycinamide <=> Tetrahydrofolate + 5'-Phosphoribosyl-N-formylglycinamide (R04325, EC 2.1.2.2). Catalysed by phosphoribosylglycinamide formyltransferase 1: purN (SD421_07935). Alternatively: Formate + ATP + 5'-Phosphoribosylglycinamide <=> ADP + Orthophosphate + 5'-Phosphoribosyl-N-formylglycinamide (R06974, EC 6.3.1.21). Catalysed by phosphoribosylglycinamide formyltransferase 2: purT (SD421_04380).
Step 4: 5'-Phosphoribosyl-N-formylglycinamide => 2-(Formamido)-N1-(5'-phosphoribosyl)acetamidine. ATP + 5'-Phosphoribosyl-N-formylglycinamide + L-Glutamine + H2O <=> ADP + Orthophosphate + 2-(Formamido)-N1-(5'-phosphoribosyl)acetamidine + L-Glutamate (R04463, EC 6.3.5.3). Catalysed by phosphoribosylformylglycinamidine synthase subunit PurS: purS (SD421_13375); phosphoribosylformylglycinamidine synthase subunit PurQ / glutaminase: purQ (SD421_13380); phosphoribosylformylglycinamidine synthase subunit PurL: purL (SD421_11415).
Step 5: 2-(Formamido)-N1-(5'-phosphoribosyl)acetamidine => Aminoimidazole ribotide. Reaction R04208. No gene is listed for this step.
Step 6: Aminoimidazole ribotide => 5-Carboxyamino-1-(5-phospho-D-ribosyl)imidazole. ATP + Aminoimidazole ribotide + HCO3- <=> ADP + Orthophosphate + 5-Carboxyamino-1-(5-phospho-D-ribosyl)imidazole (R07404, EC 6.3.4.18). Catalysed by 5-(carboxyamino)imidazole ribonucleotide synthase: SD421_02110.
Step 7: 5-Carboxyamino-1-(5-phospho-D-ribosyl)imidazole <=> 1-(5-Phospho-D-ribosyl)-5-amino-4-imidazolecarboxylate (R07405, EC 5.4.99.18). Catalysed by 5-(carboxyamino)imidazole ribonucleotide mutase: purE (SD421_02105).
Step 8: 1-(5-Phospho-D-ribosyl)-5-amino-4-imidazolecarboxylate <=> 1-(5'-Phosphoribosyl)-5-amino-4-(N-succinocarboxamide)-imidazole. ATP + 1-(5-Phospho-D-ribosyl)-5-amino-4-imidazolecarboxylate + L-Aspartate <=> ADP + Orthophosphate + 1-(5'-Phosphoribosyl)-5-amino-4-(N-succinocarboxamide)-imidazole (R04591, EC 6.3.2.6). Catalysed by phosphoribosylaminoimidazole-succinocarboxamide synthase: purC (SD421_13365).
Step 9: 1-(5'-Phosphoribosyl)-5-amino-4-(N-succinocarboxamide)-imidazole <=> 1-(5'-Phosphoribosyl)-5-amino-4-imidazolecarboxamide. 1-(5'-Phosphoribosyl)-5-amino-4-(N-succinocarboxamide)-imidazole <=> Fumarate + 1-(5'-Phosphoribosyl)-5-amino-4-imidazolecarboxamide (R04559, EC 4.3.2.2). Catalysed by adenylosuccinate lyase: purB.
Step 10: 1-(5'-Phosphoribosyl)-5-amino-4-imidazolecarboxamide => 1-(5'-Phosphoribosyl)-5-formamido-4-imidazolecarboxamide. 10-Formyltetrahydrofolate + 1-(5'-Phosphoribosyl)-5-amino-4-imidazolecarboxamide <=> Tetrahydrofolate + 1-(5'-Phosphoribosyl)-5-formamido-4-imidazolecarboxamide (R04560, EC 2.1.2.3). Catalysed by phosphoribosylaminoimidazolecarboxamide formyltransferase / IMP cyclohydrolase: purH (SD421_03125).
Step 11: 1-(5'-Phosphoribosyl)-5-formamido-4-imidazolecarboxamide <=> IMP. IMP + H2O <=> 1-(5'-Phosphoribosyl)-5-formamido-4-imidazolecarboxamide (R01127, EC 3.5.4.10). Catalysed by phosphoribosylaminoimidazolecarboxamide formyltransferase / IMP cyclohydrolase: purH.

Guanine ribonucleotide degradation, GMP => Urate (module M00959, partly present):
Step 1: GMP => Guanosine. GMP + H2O <=> Guanosine + Orthophosphate (R01227, EC 3.1.3.5). Catalysed by 5'/3'-nucleotidase: surE.
Step 2: Guanosine <=> Guanine. Guanosine + Orthophosphate <=> Guanine + alpha-D-Ribose 1-phosphate (R02147, EC 2.4.2.1). Catalysed by purine-nucleoside/S-methyl-5'-thioadenosine phosphorylase / adenosine deaminase: pgeF.
Step 3: Guanine => Xanthine. Reaction R01676. No gene is listed for this step.
Step 4: Xanthine => Urate. Reaction R02103 (SD421_15175, SD421_15170, SD421_15165), as in step 7 of module M00958.

Further reactions:
* D-Ribose 5-phosphate => 5-Phospho-alpha-D-ribose 1-diphosphate. ATP + D-Ribose 5-phosphate <=> AMP + 5-Phospho-alpha-D-ribose 1-diphosphate (R01049, EC 2.7.6.1). Catalysed by ribose-phosphate pyrophosphokinase: SD421_01930.
* 1-(5'-Phosphoribosyl)-5-amino-4-imidazolecarboxamide <=> 5-Amino-4-imidazolecarboxyamide. 1-(5'-Phosphoribosyl)-5-amino-4-imidazolecarboxamide + Diphosphate <=> 5-Amino-4-imidazolecarboxyamide + 5-Phospho-alpha-D-ribose 1-diphosphate (R04378, EC 2.4.2.7). Catalysed by adenine phosphoribosyltransferase: SD421_02020.
* AMP => Adenine. AMP + H2O <=> Adenine + D-Ribose 5-phosphate (R00182, EC 3.2.2.4). Catalysed by AMP nucleosidase: SD421_09670.
* dAMP <=> dADP. ATP + dAMP <=> ADP + dADP (R01547, EC 2.7.4.3). Catalysed by adenylate kinase: SD421_08890.
* dAMP <=> Deoxyadenosine. dAMP + H2O <=> Deoxyadenosine + Orthophosphate (R02088, EC 3.1.3.5). Catalysed by 5'/3'-nucleotidase: surE.
* AMP <=> Adenine. AMP + Diphosphate <=> Adenine + 5-Phospho-alpha-D-ribose 1-diphosphate (R00190, EC 2.4.2.7). Catalysed by adenine phosphoribosyltransferase: SD421_02020.
* Adenosine <=> Adenine. Adenosine + Orthophosphate <=> Adenine + alpha-D-Ribose 1-phosphate (R01561, EC 2.4.2.1). Catalysed by purine-nucleoside/S-methyl-5'-thioadenosine phosphorylase / adenosine deaminase: pgeF.
* Xanthosine 5'-phosphate => Xanthosine. Xanthosine 5'-phosphate + H2O <=> Xanthosine + Orthophosphate (R02719, EC 3.1.3.5). Catalysed by 5'/3'-nucleotidase: surE.
* ATP => AMP. ATP + H2O <=> AMP + Diphosphate (R00087, EC 3.6.1.9). Catalysed by nucleoside triphosphate diphosphatase: mazG (SD421_10690).
* ATP => 3',5'-Cyclic AMP. ATP <=> 3',5'-Cyclic AMP + Diphosphate (R00089, EC 4.6.1.1). Catalysed by adenylate cyclase: SD421_15355.
* 3',5'-Cyclic AMP => AMP. 3',5'-Cyclic AMP + H2O <=> AMP (R00191, EC 3.1.4.53). Catalysed by 3',5'-cyclic-AMP phosphodiesterase: SD421_15325.
* dGTP => dGMP. dGTP + H2O <=> dGMP + Diphosphate (R01855, EC 3.6.1.-). Catalysed by XTP/dITP diphosphohydrolase: rdgB (SD421_10885).
* dGMP <=> Deoxyguanosine. dGMP + H2O <=> Deoxyguanosine + Orthophosphate (R01968, EC 3.1.3.5). Catalysed by 5'/3'-nucleotidase: surE.
* dGMP <=> dGDP. ATP + dGMP <=> ADP + dGDP (R02090, EC 2.7.4.8). Catalysed by guanylate kinase: gmk.
* N6-Succino-2-amino-2'-deoxyadenylate => dZMP. N6-Succino-2-amino-2'-deoxyadenylate <=> dZMP + Fumarate (R12851, EC 4.3.2.2). Catalysed by adenylosuccinate lyase: purB.
* dZMP => dZDP. dZMP + ATP <=> dZDP + ADP (R12852, EC 2.7.4.8). Catalysed by guanylate kinase: gmk.
* dZDP => dZTP. dZDP + ATP <=> dZTP + ADP (R12853, EC 2.7.4.6). Catalysed by nucleoside-diphosphate kinase: ndk.
* dGTP => Deoxyguanosine. dGTP + H2O <=> Deoxyguanosine + Triphosphate (R01856, EC 3.1.5.1). Catalysed by dGTPase: SD421_09770, SD421_13455.
* GTP => GMP. GTP + H2O <=> GMP + Diphosphate (R00426, EC 3.6.1.9). Catalysed by nucleoside triphosphate diphosphatase: mazG.
* GTP => Guanosine 3'-diphosphate 5'-triphosphate. ATP + GTP <=> AMP + Guanosine 3'-diphosphate 5'-triphosphate (R00429, EC 2.7.6.5). Catalysed by GTP diphosphokinase / guanosine-3',5'-bis(diphosphate) 3'-diphosphatase: SD421_15625.
* Guanosine 3'-diphosphate 5'-triphosphate <=> Guanosine 3',5'-bis(diphosphate). Guanosine 3'-diphosphate 5'-triphosphate + H2O <=> Guanosine 3',5'-bis(diphosphate) + Orthophosphate (R03409, EC 3.6.1.11, 3.6.1.40). Catalysed by exopolyphosphatase / guanosine-5'-triphosphate,3'-diphosphate pyrophosphatase: SD421_08680, SD421_15815.
* Guanosine 3',5'-bis(diphosphate) <=> GDP. Guanosine 3',5'-bis(diphosphate) + H2O <=> GDP + Diphosphate (R00336, EC 3.1.7.2). Catalysed by GTP diphosphokinase / guanosine-3',5'-bis(diphosphate) 3'-diphosphatase: SD421_15625.
* GTP => 3',5'-Cyclic GMP. GTP <=> 3',5'-Cyclic GMP + Diphosphate (R00434, EC 4.6.1.1). Catalysed by adenylate cyclase: SD421_15355.
* IDP <=> ITP. ATP + IDP <=> ADP + ITP (R00722, EC 2.7.4.6). Catalysed by nucleoside-diphosphate kinase: ndk.
* ITP => IMP. ITP + H2O <=> IMP + Diphosphate (R00720, EC 3.6.1.66). Catalysed by XTP/dITP diphosphohydrolase: rdgB; nucleoside triphosphate diphosphatase: mazG.
* ADP-ribose => D-Ribose 5-phosphate. ADP-ribose + H2O <=> AMP + D-Ribose 5-phosphate (R01054, EC 3.6.1.13, 3.6.1.-). Catalysed by ADP-ribose diphosphatase: SD421_07825.
* XTP => Xanthosine 5'-phosphate. XTP + H2O <=> Xanthosine 5'-phosphate + Diphosphate (R02720, EC 3.6.1.66). Catalysed by XTP/dITP diphosphohydrolase: rdgB.
* dIDP <=> dITP. ATP + dIDP <=> ADP + dITP (R03530, EC 2.7.4.6). Catalysed by nucleoside-diphosphate kinase: ndk.
* dITP => 2'-Deoxyinosine 5'-phosphate. dITP + H2O <=> 2'-Deoxyinosine 5'-phosphate + Diphosphate (R03531, EC 3.6.1.66). Catalysed by XTP/dITP diphosphohydrolase: rdgB.
* 3'-AMP => Adenosine. 3'-AMP + H2O <=> Adenosine + Orthophosphate (R01562, EC 3.1.3.6). Catalysed by 5'/3'-nucleotidase: surE.
* Guanosine 3'-phosphate => Guanosine. Guanosine 3'-phosphate + H2O <=> Guanosine + Orthophosphate (R02148, EC 3.1.3.6). Catalysed by 5'/3'-nucleotidase: surE.
* Sulfate => Adenylyl sulfate. ATP + Sulfate <=> Diphosphate + Adenylyl sulfate (R00529, EC 2.7.7.4). Catalysed by bifunctional enzyme CysN/CysC: cysN (SD421_06270); sulfate adenylyltransferase subunit 2: cysD (SD421_06275).
* Adenylyl sulfate => 3'-Phosphoadenylyl sulfate. ATP + Adenylyl sulfate <=> ADP + 3'-Phosphoadenylyl sulfate (R00509, EC 2.7.1.25). Catalysed by bifunctional enzyme CysN/CysC: cysN.

Compounds on the reference map, across all species:
ATP; ADP; CO2; Ammonia; AMP; GDP; Glycine; DNA; GTP; RNA; Glyoxylate; 3'-Phosphoadenylyl sulfate; Adenosine 3',5'-bisphosphate; Sulfate; L-Glutamine; ITP; Urea; IDP; D-Ribose 5-phosphate; 5-Phospho-alpha-D-ribose 1-diphosphate; IMP; dATP; GMP; Adenine; Carbamoyl phosphate; dADP; Oxalate; Adenosine; Adenylyl sulfate; Guanine; Hypoxanthine; dGTP; HCO3-; Inosine; ADP-ribose; Deoxyguanosine; dAMP; dGDP; dGMP; Urate; Xanthine; Guanosine; Allantoate; Deoxyadenosine; 3',5'-Cyclic AMP; (S)-Ureidoglycolate; alpha-D-Ribose 1-phosphate; Xanthosine 5'-phosphate; XTP; Oxalureate; 3',5'-Cyclic GMP; Guanosine 3',5'-bis(diphosphate); P1,P4-Bis(5'-adenosyl)tetraphosphate; P1,P4-Bis(5'-guanosyl) tetraphosphate; dIDP; dITP; 3'-AMP; Oxamate; Xanthosine; (S)-Ureidoglycine; (R)(-)-Allantoin; (S)-Allantoin; 2',3'-Cyclic AMP; N-Formiminoglycine; 5-Phosphoribosylamine; Aminoimidazole ribotide; Adenosine tetraphosphate; Inosine 5'-tetraphosphate; N6-(1,2-Dicarboxyethyl)-AMP; 5'-Phosphoribosylglycinamide; 5-Amino-4-imidazolecarboxyamide; 5'-Phosphoribosyl-N-formylglycinamide; P1,P4-Bis(5'-xanthosyl) tetraphosphate; Guanosine 3'-diphosphate 5'-triphosphate; 2-(Formamido)-N1-(5'-phosphoribosyl)acetamidine; 1-(5'-Phosphoribosyl)-5-amino-4-imidazolecarboxamide; 1-(5'-Phosphoribosyl)-5-formamido-4-imidazolecarboxamide; 1-(5-Phospho-D-ribosyl)-5-amino-4-imidazolecarboxylate; 1-(5'-Phosphoribosyl)-5-amino-4-(N-succinocarboxamide)-imidazole; 5-Aminoimidazole; Deoxyinosine; Urate-3-ribonucleoside; 5-Ureido-4-imidazole carboxylate; 5-Amino-4-imidazole carboxylate; Acetyl adenylate; Guanosine 3'-phosphate; 2',3'-Cyclic GMP; Imidazolone; 2'-Deoxyinosine 5'-phosphate; P1,P3-Bis(5'-adenosyl) triphosphate; 5'-Benzoylphosphoadenosine; 5'-Butyrylphosphoinosine; 5-Hydroxyisourate; 5-Hydroxy-2-oxo-4-ureido-2,5-dihydro-1H-imidazole-5-carboxylate; 5-Carboxyamino-1-(5-phospho-D-ribosyl)imidazole; N6-Succino-2-amino-2'-deoxyadenylate; dZMP; dZDP; dZTP; 8-Hydroxyadenine; 2,8-Dihydroxyadenine

Modules complete in this genome:
* Adenine ribonucleotide biosynthesis, IMP => ADP,ATP (M00049)
* Guanine ribonucleotide biosynthesis, IMP => GDP,GTP (M00050)
* Deoxyribonucleotide biosynthesis, ADP/GDP/CDP/UDP => dATP/dGTP/dCTP/dUTP (M00053)
* PRPP biosynthesis, ribose-5P => PRPP (M00005)
* Adenine ribonucleotide degradation, AMP => Urate (M00958)

Related pathways:
* Pentose phosphate pathway; Arginine biosynthesis; Alanine, aspartate and glutamate metabolism; Glycine, serine and threonine metabolism; Histidine metabolism; Glyoxylate and dicarboxylate metabolism; Thiamine metabolism; Riboflavin metabolism; Folate biosynthesis
